Porphyrin metabolism - Flagellimonas marinaquae
KEGG pathway maqi00860
Organism: Flagellimonas marinaquae (Prokaryotes > Bacteria > Bacteroidota > Flagellimonas)
The steps and any description are KEGG's general ones. This genome's genes are matched to them by orthology.
Class: Metabolism > Metabolism of cofactors and vitamins

Heme biosynthesis, plants and bacteria, glutamate => heme (module M00121, complete in this genome)
Step 1: L-Glutamate => L-Glutamyl-tRNA(Glu). tRNA(Glu) + L-Glutamate + ATP <=> L-Glutamyl-tRNA(Glu) + Diphosphate + AMP (R05578, EC 6.1.1.17). Catalysed by glutamyl-tRNA synthetase: gltX (LDL77_08940).
Step 2: L-Glutamyl-tRNA(Glu) => (S)-4-Amino-5-oxopentanoate. L-Glutamyl-tRNA(Glu) + NADPH + H+ <=> (S)-4-Amino-5-oxopentanoate + tRNA(Glu) + NADP+ (R04109, EC 1.2.1.70). Catalysed by glutamyl-tRNA reductase: hemA (LDL77_09610).
Step 3: (S)-4-Amino-5-oxopentanoate => 5-Aminolevulinate. 5-Aminolevulinate <=> (S)-4-Amino-5-oxopentanoate (R02272, EC 5.4.3.8). Catalysed by glutamate-1-semialdehyde 2,1-aminomutase: hemL (LDL77_05825).
Step 4: 5-Aminolevulinate => Porphobilinogen. 2 5-Aminolevulinate <=> Porphobilinogen + 2 H2O (R00036, EC 4.2.1.24). Catalysed by porphobilinogen synthase: hemB (LDL77_09575).
Step 5: Porphobilinogen => Hydroxymethylbilane. 4 Porphobilinogen + H2O <=> Hydroxymethylbilane + 4 Ammonia (R00084, EC 2.5.1.61). Catalysed by hydroxymethylbilane synthase: hemC (LDL77_09605).
Step 6: Hydroxymethylbilane => Uroporphyrinogen III. Hydroxymethylbilane <=> Uroporphyrinogen III + H2O (R03165, EC 4.2.1.75). Catalysed by uroporphyrinogen-III synthase: LDL77_06985, LDL77_09600.
Step 7: Uroporphyrinogen III => Coproporphyrinogen III. Uroporphyrinogen III <=> Coproporphyrinogen III + 4 CO2 (R03197, EC 4.1.1.37). Catalysed by uroporphyrinogen decarboxylase: hemE (LDL77_09595).
Step 8: Coproporphyrinogen III => Protoporphyrinogen IX. Coproporphyrinogen III + Oxygen <=> Protoporphyrinogen IX + 2 CO2 + 2 H2O (R03220, EC 1.3.3.3). Catalysed by coproporphyrinogen III oxidase: hemF (LDL77_09585). Alternatively: Coproporphyrinogen III + 2 S-Adenosyl-L-methionine <=> Protoporphyrinogen IX + 2 CO2 + 2 L-Methionine + 2 5'-Deoxyadenosine (R06895, EC 1.3.98.3). Catalysed by oxygen-independent coproporphyrinogen III oxidase: hemN (LDL77_11460).
Step 9: Protoporphyrinogen IX => Protoporphyrin. Protoporphyrinogen IX + 3 Quinone <=> Protoporphyrin + 3 Hydroquinone (R09489, EC 1.3.5.3). Catalysed by menaquinone-dependent protoporphyrinogen oxidase: LDL77_12590. Alternatively: Protoporphyrinogen IX + 3 Acceptor <=> Protoporphyrin + 3 Reduced acceptor (R12605, EC 1.3.99.-). Catalysed by protoporphyrinogen IX oxidase: LDL77_09700.
Step 10: Protoporphyrin => Heme. Protoporphyrin + Fe2+ <=> Heme + 2 H+ (R00310, EC 4.98.1.1). Catalysed by protoporphyrin/coproporphyrin ferrochelatase: hemH (LDL77_09640).

Siroheme biosynthesis, glutamyl-tRNA => siroheme (module M00846, partly present)
Step 1: L-Glutamyl-tRNA(Glu) => (S)-4-Amino-5-oxopentanoate. Reaction R04109 (hemA), as in step 2 of module M00121.
Step 2: (S)-4-Amino-5-oxopentanoate => 5-Aminolevulinate. Reaction R02272 (hemL), as in step 3 of module M00121.
Step 3: 5-Aminolevulinate => Porphobilinogen. Reaction R00036 (hemB), as in step 4 of module M00121.
Step 4: Porphobilinogen => Hydroxymethylbilane. Reaction R00084 (hemC), as in step 5 of module M00121.
Step 5: Hydroxymethylbilane => Uroporphyrinogen III. Reaction R03165 (LDL77_06985, LDL77_09600), as in step 6 of module M00121.
Step 6: Uroporphyrinogen III => Precorrin 2. 2 S-Adenosyl-L-methionine + Uroporphyrinogen III <=> 2 S-Adenosyl-L-homocysteine + Precorrin 2 (R03194, EC 2.1.1.107). Catalysed by uroporphyrin-III C-methyltransferase: cobA (LDL77_12420), cobA (LDL77_16780).
Step 7: Precorrin 2 => Sirohydrochlorin. Precorrin 2 + NAD+ <=> Sirohydrochlorin + NADH + H+ (R03947, EC 1.3.1.76). Catalysed by precorrin-2 dehydrogenase: LDL77_10810.
Step 8: Sirohydrochlorin => Siroheme. Reaction R02864. No gene is listed for this step.

Further reactions
  Cob(II)yrinate a,c diamide => Adenosyl cobyrinate a,c diamide. 2 ATP + 2 Cob(II)yrinate a,c diamide + [Reduced NADPH---hemoprotein reductase] <=> 2 Triphosphate + 2 Adenosyl cobyrinate a,c diamide + [Oxidized NADPH---hemoprotein reductase] (R12184, EC 2.5.1.17). Catalysed by cob(I)alamin adenosyltransferase: LDL77_03195.
  Coproporphyrin III => Fe-coproporphyrin III. Fe-coproporphyrin III + 2 H+ <=> Coproporphyrin III + Fe2+ (R11329, EC 4.99.1.9). Catalysed by protoporphyrin/coproporphyrin ferrochelatase: hemH.
  Cob(I)yrinate a,c diamide => Adenosyl cobyrinate a,c diamide. Cob(I)yrinate a,c diamide + ATP <=> Adenosyl cobyrinate a,c diamide + Triphosphate (R05220, EC 2.5.1.17). Catalysed by cob(I)alamin adenosyltransferase: LDL77_03195.
  Uroporphyrinogen I => Coproporphyrinogen I. Uroporphyrinogen I <=> Coproporphyrinogen I + 4 CO2 (R04972, EC 4.1.1.37). Catalysed by uroporphyrinogen decarboxylase: hemE.
  Protoporphyrin => Magnesium protoporphyrin. ATP + Protoporphyrin + Magnesium cation + H2O <=> ADP + Orthophosphate + Magnesium protoporphyrin + 2 H+ (R03877, EC 6.6.1.1). Catalysed by magnesium chelatase subunit I: LDL77_18160.
  Heme => Heme O. Heme + H2O + trans,trans-Farnesyl diphosphate <=> Heme O + Diphosphate (R07411, EC 2.5.1.141). Catalysed by heme o synthase: cyoE (LDL77_11925).
  Heme O => Heme A. Heme O + H2O + 2 Acceptor <=> Heme A + 2 Reduced acceptor (R07412, EC 1.17.99.9). Catalysed by heme a synthase: LDL77_03360.
  Cob(I)alamin => Cobamide coenzyme. ATP + Cob(I)alamin <=> Triphosphate + Cobamide coenzyme (R01492, EC 2.5.1.17). Catalysed by cob(I)alamin adenosyltransferase: LDL77_03195.
  Cobinamide => Adenosyl cobinamide. ATP + Cobinamide <=> Triphosphate + Adenosyl cobinamide (R07268, EC 2.5.1.17). Catalysed by cob(I)alamin adenosyltransferase: LDL77_03195.

Modules complete in this genome
  Heme biosynthesis, plants and bacteria, glutamate => heme (M00121)
